Organism: Cytobacillus firmus. Proteins placed by automatic annotation (unreviewed entries).

Sub-pathway: L-tryptophan from chorismate
Step 1 of 5: anthranilate synthase (EC 4.1.3.27). Genes: trpE (DFO70_10229, A0A366K1Z5)
  chorismate + L-glutamine = anthranilate + pyruvate + L-glutamate + H(+) [RHEA:21732]
Step 2 of 5: anthranilate phosphoribosyltransferase (EC 2.4.2.18). Genes: trpD (DFO70_10231, A0A366K1R7)
  N-(5-phospho-beta-D-ribosyl)anthranilate + diphosphate = 5-phospho-alpha-D-ribose 1-diphosphate + anthranilate [RHEA:11768]
Step 3 of 5: phosphoribosylanthranilate isomerase (EC 5.3.1.24). Genes: trpF (DFO70_10233, A0A366K3H2)
  N-(5-phospho-beta-D-ribosyl)anthranilate = 1-(2-carboxyphenylamino)-1-deoxy-D-ribulose 5-phosphate [RHEA:21540]
Step 4 of 5: indole-3-glycerol-phosphate synthase (EC 4.1.1.48). Genes: trpC (DFO70_10232, A0A366K355)
  1-(2-carboxyphenylamino)-1-deoxy-D-ribulose 5-phosphate + H(+) = (1S,2R)-1-C-(indol-3-yl)glycerol 3-phosphate + CO2 + H2O [RHEA:23476]
Step 5 of 5: tryptophan synthase (EC 4.2.1.20). Genes: trpB (DFO70_10234, A0A366K1Q9), trpA (DFO70_10235, A0A366K207)
  (1S,2R)-1-C-(indol-3-yl)glycerol 3-phosphate + L-serine = D-glyceraldehyde 3-phosphate + L-tryptophan + H2O [RHEA:10532]

Pathway: L-tryptophan biosynthesis (amino-acid biosynthesis) in Cytobacillus firmus.
